Methylamine degradation in Prosthecobacter dejongeii

Class: One-carbon metabolism. Proteins placed by automatic annotation (unreviewed entries).

Other members. Genes: HNQ64_001450 (A0A7W7YJ73)
